MapMan bin: Photosynthesis > photophosphorylation > photosystem II > assembly > HCF244-OHP assembly factor complex > component OHP1
Species: Actinidia chinensis
Database: MapMan bin assignment (PLAZA 5.0)
Identifier: 1.1.1.3.7.2
Parent bin: Photosynthesis > photophosphorylation > photosystem II > assembly > HCF244-OHP assembly factor complex

Genes assigned to this bin (1):
- Actinidia11275
